Nitrogen metabolism - Enterococcus dispar
KEGG pathway eds00910
Organism: Enterococcus dispar (Prokaryotes > Bacteria > Bacilli > Enterococcus)
Derived from the reference map by orthology, which does not show that the pathway is active here.
Class: Metabolism > Energy metabolism

The biological process of the nitrogen cycle is a complex interplay among different microorganisms catalyzing different reactions, where nitrogen is found in various oxidation states ranging from +5 in nitrate to -3 in ammonia. The core nitrogen cycle involves four reduction pathways and two oxidation pathways. Nitrogen fixation is the process of reducing atmospheric molecular nitrogen to ammonia, a biologically useful reduced form incorporated into amino acids and other vital compounds. The ability of fixing atmospheric nitrogen by the nitrogenase enzyme complex is present in restricted prokaryotes (diazotrophs). The other reduction pathways are assimilatory nitrate reduction and dissimilatory nitrate reduction both for conversion to ammonia, and denitrification. Denitrification is a respiration in which nitrate or nitrite is reduced as a terminal electron acceptor under low oxygen or anoxic conditions, producing gaseous nitrogen compounds (N2, NO and N2O) to the atmosphere. The two oxidation pathways are nitrification and anaerobic ammonium oxidation (anammox). Nitrification is the oxidation of ammonia (NH3) with oxygen into nitrite followed by the oxidation of nitrite into nitrate. The first step is performed by ammonia-oxidizing microorganisms (e.g., Nitrosomonas and Nitrosococcus) and the second step by nitrite-oxidizing microorganisms (e.g., Nitrobacter). Anammox is a biochemical process of oxidizing ammonium (NH4+) into dinitrogen gas (N2) using nitrite as an electron acceptor. It occurs in the anammoxosome, a membrane bound compartment inside the cytoplasm, of anammox bacteria (e.g., Planctomycetes).

## Reactions
* Carbamoyl phosphate => Carbamate. ATP + Carbamate <=> ADP + Carbamoyl phosphate (R01395, EC 2.7.2.2). Catalysed by carbamate kinase: arcC (PML78_02300), arcC (PML78_03845).
* Ammonia => L-Glutamine. ATP + L-Glutamate + Ammonia <=> ADP + Orthophosphate + L-Glutamine (R00253, EC 6.3.1.2). Catalysed by glutamine synthetase: glnA (PML78_04375).
* L-Glutamate <=> Ammonia. L-Glutamate + NADP+ + H2O <=> 2-Oxoglutarate + Ammonia + NADPH + H+ (R00248, EC 1.4.1.13, 1.4.1.4). Catalysed by glutamate dehydrogenase (NADP+): gdhA (PML78_12635); glutamate synthase (NADPH) large chain: gltB (PML78_03390); glutamate synthase (NADPH) small chain: gltA (PML78_01790), PML78_03385.
* L-Glutamine => L-Glutamate. 2 L-Glutamate + NADP+ <=> L-Glutamine + 2-Oxoglutarate + NADPH + H+ (R00114, EC 1.4.1.13). Catalysed by glutamate synthase (NADPH) large chain: gltB; glutamate synthase (NADPH) small chain: gltA, PML78_03385.
* CO2 => HCO3-. HCO3- + H+ <=> CO2 + H2O (R10092, EC 4.2.1.1). Catalysed by carbonic anhydrase: PML78_01190; carbonic anhydrase: PML78_04420.
* 2-Nitropropane => Nitrite. Ethylnitronate + Oxygen + Reduced FMN <=> Acetaldehyde + Nitrite + FMN + H2O (R00025, EC 1.13.12.16). Catalysed by nitronate monooxygenase: PML78_02105.
